MapMan bin: Coenzyme metabolism > iron-sulfur cluster assembly machinery > plastidial SUF system > assembly phase > SUF-SE sulfur transfer complex
Species: Lonicera japonica
Database: MapMan bin assignment (PLAZA 5.0)
Identifier: 7.11.1.1.2
Parent bin: Coenzyme metabolism > iron-sulfur cluster assembly machinery > plastidial SUF system > assembly phase
Child terms with annotated genes: Coenzyme metabolism > iron-sulfur cluster assembly machinery > plastidial SUF system > assembly phase > SUF-SE sulfur transfer complex > cysteine desulfurase component NFS2 (1); Coenzyme metabolism > iron-sulfur cluster assembly machinery > plastidial SUF system > assembly phase > SUF-SE sulfur transfer complex > cysteine desulfurase activator component SUF-E2/3 (3)

Coenzyme metabolism > iron-sulfur cluster assembly machinery > plastidial SUF system > assembly phase > SUF-SE sulfur transfer complex > cysteine desulfurase component NFS2 (1):
Lj2C43G5

Coenzyme metabolism > iron-sulfur cluster assembly machinery > plastidial SUF system > assembly phase > SUF-SE sulfur transfer complex > cysteine desulfurase activator component SUF-E2/3 (3):
- Lj2C497T11
- Lj3P1060T62
- Lj5A131T30
